Glycerophospholipid metabolism - Rhodophyticola sp. CCM32
KEGG pathway boo00564
Organism: Rhodophyticola sp. CCM32 (Prokaryotes > Bacteria > Alphaproteobacteria > Rhodophyticola)
The steps and any description are KEGG's general ones. This genome's genes are matched to them by orthology.
Class: Metabolism > Lipid metabolism

Phosphatidylcholine (PC) biosynthesis, PE => PC (module M00091, complete in this genome)
1) Phosphatidylethanolamine => Phosphatidyl-N-methylethanolamine. S-Adenosyl-L-methionine + Phosphatidylethanolamine <=> S-Adenosyl-L-homocysteine + Phosphatidyl-N-methylethanolamine (R02056, EC 2.1.1.17). Catalysed by phosphatidylethanolamine/phosphatidyl-N-methylethanolamine N-methyltransferase: E2K80_08005, E2K80_11675.
2) Phosphatidyl-N-methylethanolamine => Phosphatidyl-N-dimethylethanolamine. S-Adenosyl-L-methionine + Phosphatidyl-N-methylethanolamine <=> S-Adenosyl-L-homocysteine + Phosphatidyl-N-dimethylethanolamine (R03424, EC 2.1.1.71). Catalysed by phosphatidylethanolamine/phosphatidyl-N-methylethanolamine N-methyltransferase: E2K80_08005, E2K80_11675.
3) Phosphatidyl-N-dimethylethanolamine => Phosphatidylcholine. S-Adenosyl-L-methionine + Phosphatidyl-N-dimethylethanolamine <=> S-Adenosyl-L-homocysteine + Phosphatidylcholine (R01320, EC 2.1.1.71). Catalysed by phosphatidylethanolamine/phosphatidyl-N-methylethanolamine N-methyltransferase: E2K80_08005, E2K80_11675.

Further reactions
  Phosphatidate => CDP-diacylglycerol. CTP + Phosphatidate <=> Diphosphate + CDP-diacylglycerol (R01799, EC 2.7.7.41). Catalysed by phosphatidate cytidylyltransferase: E2K80_17315.
  sn-Glycerol 3-phosphate <=> Glycerone phosphate. sn-Glycerol 3-phosphate + NAD+ <=> Glycerone phosphate + NADH + H+ (R00842, EC 1.1.1.94). Catalysed by glycerol-3-phosphate dehydrogenase (NAD(P)+): E2K80_17960.
  1-Acyl-sn-glycerol 3-phosphate => Phosphatidate. Phosphatidate + CoA <=> 1-Acyl-sn-glycerol 3-phosphate + Acyl-CoA (R02241, EC 2.3.1.51). Catalysed by 1-acyl-sn-glycerol-3-phosphate acyltransferase: E2K80_13775.
  sn-Glycerol 3-phosphate <=> Glycerone phosphate. sn-Glycerol 3-phosphate + NADP+ <=> Glycerone phosphate + NADPH + H+ (R00844, EC 1.1.1.94). Catalysed by glycerol-3-phosphate dehydrogenase (NAD(P)+): E2K80_17960.
  sn-Glycerol 3-phosphate => 1-Acyl-sn-glycerol 3-phosphate. sn-Glycerol 3-phosphate + Acyl-CoA <=> 1-Acyl-sn-glycerol 3-phosphate + CoA (R00851, EC 2.3.1.15). Catalysed by glycerol-3-phosphate O-acyltransferase: E2K80_14185.
  sn-Glycerol 3-phosphate => 1-Acyl-sn-glycerol 3-phosphate. Acyl phosphate + sn-Glycerol 3-phosphate <=> 1-Acyl-sn-glycerol 3-phosphate + Orthophosphate (R12241, EC 2.3.1.275). Catalysed by acyl phosphate:glycerol-3-phosphate acyltransferase: E2K80_06105, plsY (E2K80_14025).
  CDP-diacylglycerol => Phosphatidylglycerophosphate. CDP-diacylglycerol + sn-Glycerol 3-phosphate <=> CMP + Phosphatidylglycerophosphate (R01801, EC 2.7.8.5). Catalysed by CDP-diacylglycerol---glycerol-3-phosphate 3-phosphatidyltransferase: pgsA (E2K80_18580).
  Phosphatidylglycerophosphate => Phosphatidylglycerol. Phosphatidylglycerophosphate + H2O <=> Phosphatidylglycerol + Orthophosphate (R02029, EC 3.1.3.27). Catalysed by phosphatidylglycerophosphatase A: E2K80_05575.
  CDP-diacylglycerol => Phosphatidylcholine. CDP-diacylglycerol + Choline <=> CMP + Phosphatidylcholine (R05794, EC 2.7.8.24). Catalysed by phosphatidylcholine synthase: E2K80_10045.

Other genes on the map
  E2K80_05160: alpha/beta hydrolase [K01048; EC 3.1.1.5]

Modules complete in this genome
  Phosphatidylcholine (PC) biosynthesis, PE => PC (M00091)
